Organism: Oryza alta
Source: MapMan bin assignment (PLAZA 5.0)

Subgroup 1 (3):
GWHGAZTO035284, GWHGAZTO019604, GWHGAZTO010420

MapMan bin: Protein homeostasis > ubiquitin-proteasome system > ubiquitin-fold protein conjugation > HUB conjugation
Identifier: 19.2.2.4
Parent bin: Protein homeostasis > ubiquitin-proteasome system > ubiquitin-fold protein conjugation
Child terms with annotated genes: Protein homeostasis > ubiquitin-proteasome system > ubiquitin-fold protein conjugation > HUB conjugation > ubiquitin-fold protein (HUB) (3)
